Carbohydrate-active enzymes of one genome, by CAZy family (locus or protein name [GenBank protein]).
Glycoside Hydrolases (GH) in 14 proteins; GlycosylTransferases (GT) in 21 proteins; Polysaccharide Lyases (PL) in 1 proteins; Carbohydrate Esterases (CE) in 2 proteins; Carbohydrate-Binding Modules (CBM) in 6 proteins

GH1
  E1948_11580 (LacG) [QCT57960.1]
  E1948_01375 [QCT56155.1]
GH13
  E1948_02315 (TreC) [QCT56323.1]
  E1948_07720 [QCT57312.1]
GH32
  E1948_10725 [QCT57815.1]
GH73
  E1948_05040 [QCT56819.1]
  E1948_09110 [QCT57571.1]
  E1948_14085 [QCT58418.1]
  E1948_12190 [QCT58635.1]
GH170
  E1948_00985 [QCT58541.1]
GHnc
  E1948_14315 [QCT58459.1]
  E1948_11050 (SceD) [QCT57869.1]
  E1948_10365 [QCT57758.1]
  E1948_13645 (IsaA) [QCT58334.1]
GT2
  E1948_03250 [QCT56489.1]
  E1948_13615 [QCT58329.1]
  E1948_14195 (PgaC) [QCT58439.1]
  E1948_01325 [QCT56146.1]
  E1948_03585 [QCT56554.1]
GT4
  E1948_00685 [QCT56032.1]
  E1948_02870 [QCT56416.1]
  E1948_11675 [QCT57976.1]
  E1948_14105 (GtfA) [QCT58422.1]
  E1948_07290 (BshA) [QCT57233.1]
  E1948_00820 [QCT56058.1]
  E1948_02865 [QCT56415.1]
  E1948_04940 (fragment) [QCT56804.1]
  E1948_00835 [QCT56061.1]
GT8
  E1948_14100 (GtfB) [QCT58421.1]
GT26
  E1948_03230 [QCT56485.1]
GT28
  E1948_07080 [QCT57196.1]
  E1948_04835 [QCT56789.1]
GT51
  E1948_07250 [QCT57226.1]
  E1948_09865 [QCT57671.1]
  E1948_08855 [QCT57523.1]
PL8
  E1948_11655 [QCT57972.1]
CE4
  E1948_14205 (IcaB) [QCT58441.1]
CE9
  E1948_03570 (NagA) [QCT56551.1]
CBM50
  E1948_07420 (EbpS) [QCT57259.1]
  E1948_06085 [QCT57014.1]
  E1948_00575 (SpA) [QCT56010.1]
  E1948_03865 [QCT56608.1]
CBM50+CBM50
  E1948_03380 [QCT56515.1]
CBM50+CBM50+CBM50
  E1948_02260 (AaA) [QCT56313.1]

This is Staphylococcus aureus Lr2.